# Chromatin organisation > post-translational histone modification > histone lysine methylation > class-II histone methyltransferase (ASH)

Organism: Davidia involucrata
Source: MapMan bin assignment (PLAZA 5.0)

Genes assigned to this bin (6):
Dinv14693, Dinv24734, Dinv27269, Dinv27371, Dinv29754, Dinv41333

Identifier: 12.3.3.3
Parent bin: Chromatin organisation > post-translational histone modification > histone lysine methylation
